Pathway: Lipoic acid metabolism - Limosilactobacillus oris
KEGG pathway lor00785
Organism: Limosilactobacillus oris (Prokaryotes > Bacteria > Bacilli > Limosilactobacillus)
Derived from the reference map by orthology, which does not show that the pathway is active here.
Class: Metabolism > Metabolism of cofactors and vitamins

Pyruvate oxidation, pyruvate => acetyl-CoA (module M00307, complete in this genome):
Step 1: Pyruvate + Thiamin diphosphate => 2-(alpha-Hydroxyethyl)thiamine diphosphate. Pyruvate + Thiamin diphosphate <=> 2-(alpha-Hydroxyethyl)thiamine diphosphate + CO2 (R00014, EC 1.2.4.1). Catalysed by pyruvate dehydrogenase E1 component subunit alpha: AYI71_03345, AYI71_13220; pyruvate dehydrogenase E1 component subunit beta: AYI71_13225.
Step 2: 2-(alpha-Hydroxyethyl)thiamine diphosphate + Enzyme N6-(lipoyl)lysine <=> [Dihydrolipoyllysine-residue acetyltransferase] S-acetyldihydrolipoyllysine + Thiamin diphosphate (R03270, EC 1.2.4.1). Catalysed by pyruvate dehydrogenase E1 component subunit alpha: AYI71_03345, AYI71_13220; pyruvate dehydrogenase E1 component subunit beta: AYI71_13225.
Step 3: [Dihydrolipoyllysine-residue acetyltransferase] S-acetyldihydrolipoyllysine => Acetyl-CoA + Enzyme N6-(dihydrolipoyl)lysine. Acetyl-CoA + Enzyme N6-(dihydrolipoyl)lysine <=> CoA + [Dihydrolipoyllysine-residue acetyltransferase] S-acetyldihydrolipoyllysine (R02569, EC 2.3.1.12). Catalysed by pyruvate dehydrogenase E2 component (dihydrolipoyllysine-residue acetyltransferase): AYI71_13230.
- Alternative to steps 1-3: Pyruvate => Acetyl-CoA. Pyruvate + CoA + NAD+ <=> Acetyl-CoA + CO2 + NADH + H+ (R00209, EC 1.2.1.104). Catalysed by pyruvate dehydrogenase E1 component subunit alpha: AYI71_03345, AYI71_13220; pyruvate dehydrogenase E1 component subunit beta: AYI71_13225; dihydrolipoyl dehydrogenase: AYI71_13235; pyruvate dehydrogenase E2 component (dihydrolipoyllysine-residue acetyltransferase): AYI71_13230.
Step 4: Enzyme N6-(dihydrolipoyl)lysine <=> Enzyme N6-(lipoyl)lysine. Enzyme N6-(dihydrolipoyl)lysine + NAD+ <=> Enzyme N6-(lipoyl)lysine + NADH + H+ (R07618, EC 1.8.1.4). Catalysed by dihydrolipoyl dehydrogenase: AYI71_13235.

Further reactions:
- Dihydrolipoylprotein => Enzyme N6-(dihydrolipoyl)lysine. Dihydrolipoylprotein + Lipoyl-carrier protein E2 <=> Glycine cleavage system H + Enzyme N6-(dihydrolipoyl)lysine (R12432, EC 2.3.1.204). Catalysed by lipoyl-[GcvH]:protein N-lipoyltransferase: AYI71_05260.
- Dihydrolipoylprotein <=> Lipoylprotein. Dihydrolipoylprotein + NAD+ <=> Lipoylprotein + NADH + H+ (R03815, EC 1.8.1.4). Catalysed by dihydrolipoyl dehydrogenase: AYI71_13235.
- (R)-Lipoate => Lipoyl-AMP. ATP + (R)-Lipoate <=> Diphosphate + Lipoyl-AMP (R07770, EC 6.3.1.20). Catalysed by lipoate---protein ligase: AYI71_02970, AYI71_10070, AYI71_13240, AYI71_14710.
- Octanoic acid => [Lipoyl-carrier protein E2]-N6-octanoyl-L-lysine. ATP + Octanoic acid + Lipoyl-carrier protein E2 <=> [Lipoyl-carrier protein E2]-N6-octanoyl-L-lysine + AMP + Diphosphate (R12429, EC 6.3.1.20). Catalysed by lipoate---protein ligase: AYI71_02970, AYI71_10070, AYI71_13240, AYI71_14710.
- (R)-Lipoate => Lipoylprotein. ATP + (R)-Lipoate + Glycine cleavage system H <=> Lipoylprotein + AMP + Diphosphate (R12433, EC 6.3.1.20). Catalysed by lipoate---protein ligase: AYI71_02970, AYI71_10070, AYI71_13240, AYI71_14710.
- Dihydrolipoate => Dihydrolipoyl-AMP. ATP + Dihydrolipoate <=> Dihydrolipoyl-AMP + Diphosphate (R12434). Catalysed by lipoate---protein ligase: AYI71_02970, AYI71_10070, AYI71_13240, AYI71_14710.
- (R)-Lipoate => Enzyme N6-(lipoyl)lysine. ATP + (R)-Lipoate + Lipoyl-carrier protein E2 <=> Enzyme N6-(lipoyl)lysine + AMP + Diphosphate (R12449, EC 6.3.1.20). Catalysed by lipoate---protein ligase: AYI71_02970, AYI71_10070, AYI71_13240, AYI71_14710.

Modules complete in this genome:
- Pyruvate oxidation, pyruvate => acetyl-CoA (M00307)
